Succinyl-CoA degradation in Mycena sanguinolenta

Class: Ketone metabolism. Proteins placed by automatic annotation (unreviewed entries).

Sub-pathway: acetoacetyl-CoA from succinyl-CoA
Step 1 of 1: 3-oxoacid CoA-transferase (EC 2.8.3.5). Genes: MSAN_01272700 (A0A8H6YGI9)
  a 3-oxo acid + succinyl-CoA = a 3-oxoacyl-CoA + succinate [RHEA:24564]
